# Ras signaling pathway - Desmodus rotundus (common vampire bat)
KEGG pathway dro04014
Organism: Desmodus rotundus (common vampire bat) (Eukaryotes > Animals > Mammals > Chiroptera)
Genes are placed on KEGG's reference pathway by orthology. The organism may not use every step.
Class: Environmental Information Processing > Signal transduction

Interactions and regulation (reference wiring, genes placed by orthology)
- Key: -> activation, -| inhibition, => induced expression, =| repressed expression, --- binding, -+- dissociation, ..> indirect effect, -/- lost interaction, ... state change.
- GDP --- HRAS group (HRAS, KRAS, NRAS, MRAS, RRAS, RRAS2, 112304041 [KRAS])
- NF1 -> HRAS group
- HRAS group -> RASSF1; RASSF5; TIAM1; PIK3CD group (PIK3CD, PIK3CA, PIK3CB, PIK3R2, PIK3R3, PIK3R1); AFDN; RAF1; RALGDS; RGL1; RGL2; PLCE1; RIN1; RALBP1
- HRAS group -| BRAP; RAPGEF5
- RASSF5 -> STK4
- RASSF1 -> STK4; TIAM1
- RASSF1 --- RASSF5
- STK4 --- STK4
- TIAM1 -> RAC1/RAC2/RAC3
- RAC1/RAC2/RAC3 -> PAK1 group (PAK1, PAK2, PAK3, PAK4, PAK5, PAK6); RHOA/112307557 [RHOA]
- PIK3CD group -> RAC1/RAC2/RAC3
- PIK3CD group -> Phosphatidylinositol-3,4,5-trisphosphate
- Phosphatidylinositol-3,4,5-trisphosphate -> TIAM1; AKT1/AKT3/AKT2
- AKT1/AKT3/AKT2 -> IKBKG/CHUK/IKBKB
- AKT1/AKT3/AKT2 -| BAD; RALGAPA1/RALGAPA2/RALGAPB (phosphorylation)
- AKT1/AKT3/AKT2 -| FOXO4
- BAD -| BCL2L1
- IKBKG/CHUK/IKBKB -> NFKB1/RELA
- RALGAPA1/RALGAPA2/RALGAPB -| RALA/RALB
- RALA/RALB -> MAPK9/MAPK8/MAPK10; EXOC2; PLD1/PLD2; RALBP1
- EXOC2 -> TBK1
- TBK1 -> REL
- RALBP1 -> CDC42; RAC1/RAC2/RAC3
- CDC42 -> MAPK9/MAPK8/MAPK10
- FOXO4 -> FASLG
- RGL2 -> RALA/RALB
- RGL1 -> RALA/RALB
- RALGDS -> RALA/RALB
- RAF1 -> MAP2K1/MAP2K2 (phosphorylation)
- MAP2K1/MAP2K2 -> MAPK1/MAPK3 (phosphorylation)
- MAPK1/MAPK3 -> PLA1A group (PLA1A, PLA2G2F, PLA2G2C, PLA2G2D, PLA2G2A, PLA2G5, PLA2G2E, PLA2G12B, PLA2G1B, PLA2G3, PLA2G12A, PLA2G4A, PLA2G4D, PLA2G4E, PLA2G4F, PLA2G6, 112314788 [PLA2G], 112317074 [PLA2G16], 112317257 [PLA2G16]); ELK1; ETS1/ETS2
- RAPGEF5 -> RAP1A/RAP1B
- BRAP -| KSR1/KSR2
- PLCE1 -> Diacylglycerol; D-myo-Inositol 1,4,5-trisphosphate
- Diacylglycerol -> PRKCA/PRKCB/PRKCG
- RALBP1 -> ARF6
- ARF6 -> RAC1
- RIN1 -> ABL1/ABL2; RAB5A/RAB5B/RAB5C
- RASA1 group (RASA1, RASA2, RASA3, RASA4B, SYNGAP1, RASAL1, RASAL2, RASAL3) -> HRAS group
- EGF group (EGF, TGFA, FGF1, FGF2, FGF8, FGF6, FGF17, FGF20, FGF7, FGF22, FGF10, FGF4, FGF3, FGF16, FGF18, FGF5, FGF9, FGF19, FGF21, FGF23, NGF, BDNF, NTF3, NTF4, IGF1, IGF2, PDGFA, PDGFB, PDGFC, PDGFD, CSF1, KITLG, FLT3LG, VEGFA, VEGFB, PGF, VEGFC, VEGFD, HGF, ANGPT1, ANGPT2, ANGPT4, EFNA5, EFNA2, EFNA4, EFNA3, EFNA1) -> EGFR group (EGFR, FGFR1, FGFR2, FGFR4, NGFR, NTRK1, NTRK2, INSR, IGF1R, PDGFRA, PDGFRB, CSF1R, KIT, FLT3, FLT1, FLT4, KDR, MET, TEK, EPHA2, 112300051 [FLT1])
- EGFR group -> SHC1 group (SHC1, SHC2, SHC3, SHC4)
- SHC1 group --- GRB2
- GRB2 --- GAB1/GAB2; PTPN11
- GRB2 -> SOS1/SOS2
- SOS1/SOS2 -> HRAS group
- HTR7 -> GNB1 group (GNB1, GNB2, GNB3, GNB4, GNB5, GNG2, GNG3, GNG4, GNG5, GNG7, GNG8, GNG11, GNG14, GNG12, GNG13, GNGT1, GNGT2)
- HTR7 -> 3',5'-Cyclic AMP; Calcium cation (indirect effect)
- 3',5'-Cyclic AMP -> PRKACA/PRKACB
- PRKACA/PRKACB -> RASGRF1/RASGRF2 (phosphorylation)
- RASGRF1/RASGRF2 -> HRAS group
- GNB1 group -> RASGRF1/RASGRF2
- Calcium cation -> CALM2 group (CALM2, CALML6, CALM1, CALML4, CALM3, CALML3, 112301078 [CALM], 112321120 [CALM])
- CALM2 group -> RASGRF1/RASGRF2
- ZAP70 -> LAT
- LAT -> PLCG1/PLCG2
- PLCG1/PLCG2 -> Diacylglycerol
- Diacylglycerol -> RASGRP1 group (RASGRP1, RASGRP2, RASGRP3, RASGRP4) (indirect effect)
- RASGRP1 group -> HRAS group
- GTP --- HRAS group
- SHOC2 --- HRAS group; RAF1
- SOS1/SOS2 -> KRAS group (HRAS, KRAS, NRAS, 112304041 [KRAS]); MRAS
- MRAS -> RASSF5; PIK3CD group; AFDN; RAPGEF5
- KRAS group -> RASSF5; TIAM1; PIK3CD group; AFDN; RAF1; BRAP; RALGDS; PLCE1; RIN1
- RASGRP1 group -> KRAS group
- RASGRF1 -> KRAS group; MRAS; RRAS
- RRAS -> RASSF5; PIK3CD group; RAF1; RALGDS; PLCE1; RALBP1

Genes
- PIK3CD (112299448): phosphatidylinositol 4,5-bisphosphate 3-kinase catalytic subunit delta isoform [K00922; EC 2.7.1.153]
- PIK3CA (112307667): phosphatidylinositol 4,5-bisphosphate 3-kinase catalytic subunit alpha isoform [K00922; EC 2.7.1.153]
- PIK3CB (112310002): phosphatidylinositol 4,5-bisphosphate 3-kinase catalytic subunit beta isoform isoform X1 [K00922; EC 2.7.1.153]
- PLA2G2F (112298992): group IIF secretory phospholipase A2 [K01047; EC 3.1.1.4]
- PLA2G2C (112298993): putative inactive group IIC secretory phospholipase A2 [K01047; EC 3.1.1.4]
- PLA2G2D (112299008): group IID secretory phospholipase A2 [K01047; EC 3.1.1.4]
- PLA2G2A (112299171): phospholipase A2, membrane associated [K01047; EC 3.1.1.4]
- PLA2G5 (112299415): calcium-dependent phospholipase A2 [K01047; EC 3.1.1.4]
- PLA2G2E (112299660): group IIE secretory phospholipase A2 [K01047; EC 3.1.1.4]
- PLA2G12B (112305294): group XIIB secretory phospholipase A2-like protein isoform X1 [K01047; EC 3.1.1.4]
- PLA2G1B (112310342): phospholipase A2 [K01047; EC 3.1.1.4]
- PLA2G3 (112310516): LOW QUALITY PROTEIN: group 3 secretory phospholipase A2 [K01047; EC 3.1.1.4]
- 112314788: group 10 secretory phospholipase A2-like [K01047; EC 3.1.1.4]
- PLA2G12A (112321412): group XIIA secretory phospholipase A2 [K01047; EC 3.1.1.4]
- PLD1 (112307458): phospholipase D1 isoform X1 [K01115; EC 3.1.4.4]
- PLD2 (112308502): phospholipase D2 [K01115; EC 3.1.4.4]
- PLCG1 (112303845): 1-phosphatidylinositol 4,5-bisphosphate phosphodiesterase gamma-1 isoform X1 [K01116; EC 3.1.4.11]
- BAD (112317275): bcl2-associated agonist of cell death [K02158]
- CALM2 (112297939): calmodulin-2 [K02183]
- CALML6 (112299615): calmodulin-like protein 6 [K02183]
- 112301078: calmodulin-beta-like [K02183]
- CALM1 (112311250): calmodulin-1 [K02183]
- CALML4 (112311702): LOW QUALITY PROTEIN: calmodulin-like protein 4 [K02183]
- CALM3 (112312926): calmodulin-3 [K02183]
- 112321120: calmodulin-like [K02183]
- CALML3 (112322988): calmodulin-like protein 3 [K02183]
- NFKB1 (112317867): nuclear factor NF-kappa-B p105 subunit isoform X1 [K02580]
- NGF (112313781): beta-nerve growth factor [K02582]
- NGFR (112316485): tumor necrosis factor receptor superfamily member 16 [K02583]
- PIK3R2 (112305224): phosphatidylinositol 3-kinase regulatory subunit beta [K02649]
- PIK3R3 (112314466): phosphoinositide-3-kinase regulatory subunit alpha/beta/delta [K02649]
- PIK3R1 (112321016): phosphatidylinositol 3-kinase regulatory subunit alpha isoform X1 [K02649]
- PRKCA (112316515): protein kinase C alpha type [K02677; EC 2.7.11.13]
- ETS1 (112301871): C-ets-1 [K02678]
- HRAS (112317099): GTPase HRas isoform X1 [K02833]
- SOS1 (112297971): son of sevenless homolog 1 isoform X1 [K03099]
- SOS2 (112310995): son of sevenless homolog 2 [K03099]
- NTRK1 (112315668): high affinity nerve growth factor receptor [K03176; EC 2.7.10.1]
- HTR7 (112307367): 5-hydroxytryptamine receptor 7 [K04163]
- PRKACA (112301523): cAMP-dependent protein kinase catalytic subunit alpha [K04345; EC 2.7.11.11]
- PRKACB (112309395): cAMP-dependent protein kinase catalytic subunit beta [K04345; EC 2.7.11.11]
- GNG14 (112301587): LOW QUALITY PROTEIN: putative guanine nucleotide-binding protein G(I)/G(S)/G(O) subunit gamma-14 [K04347]
- GNG12 (112309207): guanine nucleotide-binding protein G(I)/G(S)/G(O) subunit gamma-12 [K04347]
- RASGRF1 (112305987): ras-specific guanine nucleotide-releasing factor 1 [K04349]
- RASGRP1 (112311978): RAS guanyl-releasing protein 1 isoform X1 [K04350]
- RASA1 (112307544): ras GTPase-activating protein 1 [K04352]
- RAP1A (112313714): ras-related protein Rap-1A [K04353]
- BDNF (112303343): brain-derived neurotrophic factor isoform X1 [K04355]
- NTF3 (112321936): neurotrophin-3 [K04356]
- EGF (112296254): pro-epidermal growth factor isoform X1 [K04357]
- FGF8 (112300468): fibroblast growth factor [K04358]
- FGF6 (112302323): fibroblast growth factor 6 [K04358]
- FGF17 (112305225): fibroblast growth factor 17 isoform X1 [K04358]
- FGF20 (112306790): fibroblast growth factor 20 [K04358]
- FGF7 (112311746): fibroblast growth factor 7 [K04358]
- FGF22 (112312291): fibroblast growth factor 22 [K04358]
- FGF10 (112315295): LOW QUALITY PROTEIN: fibroblast growth factor 10 [K04358]
- FGF4 (112317419): fibroblast growth factor 4 [K04358]
- FGF3 (112317420): fibroblast growth factor 3 [K04358]
- FGF16 (112317958): LOW QUALITY PROTEIN: fibroblast growth factor 16 [K04358]
- FGF18 (112319696): fibroblast growth factor 18 [K04358]
- FGF5 (112319711): fibroblast growth factor 5 isoform X1 [K04358]
- FGF9 (112323185): fibroblast growth factor 9 [K04358]
- PDGFA (112319719): platelet-derived growth factor subunit A isoform X1 [K04359]
- NTRK2 (112304477): BDNF/NT-3 growth factors receptor isoform X1 [K04360; EC 2.7.10.1]
- EGFR (112306912): epidermal growth factor receptor [K04361; EC 2.7.10.1]
- FGFR1 (112306733): fibroblast growth factor receptor 1 isoform X1 [K04362; EC 2.7.10.1]
- PDGFRA (112316918): platelet-derived growth factor receptor alpha [K04363; EC 2.7.10.1]
- GRB2 (112298645): growth factor receptor-bound protein 2 [K04364]
- RAF1 (112301126): RAF proto-oncogene serine/threonine-protein kinase isoform X1 [K04366; EC 2.7.11.1]
- MAP2K1 (112311345): dual specificity mitogen-activated protein kinase kinase 1 [K04368; EC 2.7.12.2]
- MAP2K2 (112312483): dual specificity mitogen-activated protein kinase kinase 2 [K04369; EC 2.7.12.2]
- MAPK1 (112301746): mitogen-activated protein kinase 1 [K04371; EC 2.7.11.24]
- MAPK3 (112304801): mitogen-activated protein kinase 3 [K04371; EC 2.7.11.24]
- ELK1 (112322485): ETS domain-containing protein Elk-1 [K04375]
- FASLG (112297049): tumor necrosis factor ligand superfamily member 6 [K04389]
- RAC1 (112319549): ras-related C3 botulinum toxin substrate 1 [K04392]
- CDC42 (112299195): cell division control protein 42 homolog isoform X1 [K04393]
- PAK1 (112316047): serine/threonine-protein kinase PAK 1 isoform X1 [K04409; EC 2.7.11.1]
- PAK2 (112320635): serine/threonine-protein kinase PAK 2 [K04410; EC 2.7.11.1]
- STK4 (112303982): serine/threonine-protein kinase 4 [K04411]
- MAPK9 (112296379): mitogen-activated protein kinase 9 isoform X1 [K04440; EC 2.7.11.24]
- MAPK8 (112305558): mitogen-activated protein kinase 8 isoform X1 [K04440; EC 2.7.11.24]
- MAPK10 (112317841): mitogen-activated protein kinase 10 isoform X1 [K04440; EC 2.7.11.24]
- AKT1 (112311458): RAC-alpha serine/threonine-protein kinase isoform X1 [K04456; EC 2.7.11.1]
- AKT3 (112318919): RAC-gamma serine/threonine-protein kinase [K04456; EC 2.7.11.1]
- AKT2 (112320130): RAC-beta serine/threonine-protein kinase [K04456; EC 2.7.11.1]
- CHUK (112300474): LOW QUALITY PROTEIN: inhibitor of nuclear factor kappa-B kinase subunit alpha [K04467; EC 2.7.11.10]
- 112307557: transforming protein RhoA-like isoform X1 [K04513]
- RHOA (112309492): transforming protein RhoA [K04513]
- INSR (112296365): insulin receptor isoform X1 [K04527; EC 2.7.10.1]
- GNB1 (112299038): guanine nucleotide-binding protein G(I)/G(S)/G(T) subunit beta-1 isoform X1 [K04536]
- GNB2 (112314848): guanine nucleotide-binding protein G(I)/G(S)/G(T) subunit beta-2 [K04537]
- GNB4 (112307690): guanine nucleotide-binding protein subunit beta-4 [K04538]
- GNB5 (112311263): guanine nucleotide-binding protein subunit beta-5 isoform X1 [K04539]
- GNG3 (112317210): guanine nucleotide-binding protein G(I)/G(S)/G(O) subunit gamma-3 [K04540]
- GNG4 (112306067): guanine nucleotide-binding protein G(I)/G(S)/G(O) subunit gamma-4 [K04541]
- GNG5 (112309348): guanine nucleotide-binding protein G(I)/G(S)/G(O) subunit gamma-5 [K04542]
- GNG7 (112312610): guanine nucleotide-binding protein G(I)/G(S)/G(O) subunit gamma-7 [K04543]
- GNG8 (112312956): guanine nucleotide-binding protein G(I)/G(S)/G(O) subunit gamma-8 [K04544]
- GNG11 (112319855): guanine nucleotide-binding protein G(I)/G(S)/G(O) subunit gamma-11 [K04546]
- GNG13 (112298501): guanine nucleotide-binding protein G(I)/G(S)/G(O) subunit gamma-13 [K04547]
- GNGT1 (112319891): guanine nucleotide-binding protein G(T) subunit gamma-T1 [K04548]
- GNGT2 (112316579): guanine nucleotide-binding protein G(I)/G(S)/G(O) subunit gamma-T2 [K04549]
- BCL2L1 (112304196): bcl-2-like protein 1 [K04570]
- RELA (112317202): transcription factor p65 [K04735]
- IGF1R (112306076): insulin-like growth factor 1 receptor isoform X1 [K05087; EC 2.7.10.1]
- PDGFRB (112319577): platelet-derived growth factor receptor beta [K05089; EC 2.7.10.1]
- CSF1R (112319552): macrophage colony-stimulating factor 1 receptor [K05090; EC 2.7.10.1]
- KIT (112316812): LOW QUALITY PROTEIN: mast/stem cell growth factor receptor Kit [K05091; EC 2.7.10.1]
- FLT3 (112323198): receptor-type tyrosine-protein kinase FLT3 [K05092; EC 2.7.10.1]
- FGFR2 (112300272): fibroblast growth factor receptor 2 isoform X1 [K05093; EC 2.7.10.1]
- FGFR4 (112320339): fibroblast growth factor receptor 4 [K05095; EC 2.7.10.1]
- 112300051: vascular endothelial growth factor receptor kdr-like [K05096; EC 2.7.10.1]
- FLT1 (112323117): vascular endothelial growth factor receptor 1 [K05096; EC 2.7.10.1]
- FLT4 (112296393): vascular endothelial growth factor receptor 3 [K05097; EC 2.7.10.1]
- KDR (112316796): vascular endothelial growth factor receptor 2 [K05098; EC 2.7.10.1]
- MET (112300421): hepatocyte growth factor receptor [K05099; EC 2.7.10.1]
- EPHA2 (112299135): ephrin type-A receptor 2 isoform X1 [K05103; EC 2.7.10.1]
- TEK (112302877): angiopoietin-1 receptor isoform X1 [K05121; EC 2.7.10.1]
- GRIN1 (112306277): glutamate receptor ionotropic, NMDA 1 isoform X1 [K05208]
- GRIN2A (112314932): glutamate receptor ionotropic, NMDA 2A isoform X1 [K05209]
- GRIN2B (112318404): glutamate receptor ionotropic, NMDA 2B [K05210]
- TBK1 (112319039): serine/threonine-protein kinase TBK1 [K05410; EC 2.7.11.10]
- VEGFA (112302143): vascular endothelial growth factor A isoform X1 [K05448]
- VEGFC (112306665): vascular endothelial growth factor C [K05449]
- VEGFD (112313412): vascular endothelial growth factor D [K05449]
- PDGFC (112312671): platelet-derived growth factor C [K05450]
- PDGFD (112314347): platelet-derived growth factor D isoform X1 [K05450]
- CSF1 (112313968): macrophage colony-stimulating factor 1 [K05453]
- FLT3LG (112310213): fms-related tyrosine kinase 3 ligand [K05454]
- IGF1 (112321846): insulin-like growth factor I isoform X1 [K05459]
- HGF (112301961): hepatocyte growth factor isoform X1 [K05460]
- KITLG (112315389): kit ligand isoform X1 [K05461]
- EFNA5 (112307205): ephrin-A5 [K05462]
- EFNA2 (112312180): ephrin-A2 [K05462]
- EFNA4 (112314348): ephrin-A4 isoform X1 [K05462]
- EFNA3 (112315548): ephrin-A3 [K05462]
- EFNA1 (112316763): ephrin-A1 [K05462]
- ANGPT1 (112315503): angiopoietin-1 isoform X1 [K05465]
- ANGPT2 (112321314): angiopoietin-2 isoform X1 [K05466]
- ANGPT4 (112304242): angiopoietin-4 [K05467]
- AFDN (112297167): afadin isoform X1 [K05702]
- TIAM1 (112304037): T-lymphoma invasion and metastasis-inducing protein 1 [K05731]
- PAK3 (112296895): serine/threonine-protein kinase PAK 3 isoform X1 [K05733; EC 2.7.11.1]
- PAK4 (112320090): serine/threonine-protein kinase PAK 4 [K05734; EC 2.7.11.1]
- PAK6 (112311615): serine/threonine-protein kinase PAK 6 [K05735; EC 2.7.11.1]
- PAK5 (112303959): serine/threonine-protein kinase PAK 5 [K05736; EC 2.7.11.1]
- PLCG2 (112300725): 1-phosphatidylinositol 4,5-bisphosphate phosphodiesterase gamma-2 [K05859; EC 3.1.4.11]
- PLCE1 (112307376): 1-phosphatidylinositol 4,5-bisphosphate phosphodiesterase epsilon-1 [K05860; EC 3.1.4.11]
- SHC1 (112316734): LOW QUALITY PROTEIN: SHC-transforming protein 1 [K06279]
- ABL1 (112306226): tyrosine-protein kinase ABL1 [K06619; EC 2.7.10.2]
- IKBKB (112321547): inhibitor of nuclear factor kappa-B kinase subunit beta isoform X1 [K07209; EC 2.7.11.10]
- IKBKG (112296261): NF-kappa-B essential modulator isoform X1 [K07210]
- PTPN11 (112310448): tyrosine-protein phosphatase non-receptor type 11 [K07293; EC 3.1.3.48]
- ZAP70 (112315209): tyrosine-protein kinase ZAP-70 isoform X1 [K07360; EC 2.7.10.2]
- LAT (112304844): LOW QUALITY PROTEIN: linker for activation of T-cells family member 1 [K07362]
- GNB3 (112321762): guanine nucleotide-binding protein G(I)/G(S)/G(T) subunit beta-3 isoform X1 [K07825]
- GNG2 (112311848): guanine nucleotide-binding protein G(I)/G(S)/G(O) subunit gamma-2 [K07826]
- 112304041: GTPase KRas [K07827]
- KRAS (112318275): LOW QUALITY PROTEIN: GTPase KRas [K07827]
- NRAS (112313707): GTPase NRas [K07828]
- RRAS (112310162): ras-related protein R-Ras [K07829]
- RRAS2 (112303376): ras-related protein R-Ras2 [K07830]
- MRAS (112309967): ras-related protein M-Ras [K07831]
- RALA (112302767): ras-related protein Ral-A [K07834]
- RALB (112313137): ras-related protein Ral-B [K07835]
- RAP1B (112318977): ras-related protein Rap-1b [K07836]
- RAC2 (112321719): ras-related C3 botulinum toxin substrate 2 [K07860]
- RAC3 (112298813): ras-related C3 botulinum toxin substrate 3 isoform X1 [K07861]
- RAB5A (112309570): ras-related protein Rab-5A [K07887]
- RAB5B (112319058): ras-related protein Rab-5B [K07888]
- RAB5C (112298559): ras-related protein Rab-5C [K07889]
- ARF6 (112311499): ADP-ribosylation factor 6 [K07941]
- RASSF5 (112318237): Ras association domain-containing protein 5 [K08015]
- RAPGEF5 (112306872): Rap guanine nucleotide exchange factor 5 [K08019]
- NF1 (112308507): neurofibromin isoform X1 [K08052]
- RASA2 (112301113): ras GTPase-activating protein 2 [K08053]
- GAB2 (112315986): GRB2-associated-binding protein 2 isoform X1 [K08091]
- RALGDS (112306313): ral guanine nucleotide dissociation stimulator isoform X1 [K08732]
- RALBP1 (112322689): RalA-binding protein 1 [K08773]
- TGFA (112303034): protransforming growth factor alpha [K08774]
- ABL2 (112298124): Abelson tyrosine-protein kinase 2 isoform X1 [K08887; EC 2.7.10.2]
- REL (112297899): c-Rel proto-oncogene protein [K09254]
- GAB1 (112312362): GRB2-associated-binding protein 1 [K09593]
- RASSF1 (112309542): ras association domain-containing protein 1 isoform X1 [K09850]
- BRAP (112310563): BRCA1-associated protein isoform X1 [K10632; EC 2.3.2.27]
- RASGRF2 (112307470): ras-specific guanine nucleotide-releasing factor 2 [K12326]
- FOXO4 (112300115): LOW QUALITY PROTEIN: forkhead box protein O4 [K12358]
- RASGRP2 (112317389): RAS guanyl-releasing protein 2 [K12361]
- RASGRP3 (112297824): ras guanyl-releasing protein 3 [K12362]
- RASGRP4 (112320197): RAS guanyl-releasing protein 4 [K12363]
- RASA3 (112321496): Ras GTPase-activating protein 3 [K12380]
- NTF4 (112310216): neurotrophin-4 [K12457]
- PLA1A (112320477): phospholipase A1 member A [K13618; EC 3.1.1.111]
- IGF2 (112317267): insulin-like growth factor II isoform X1 [K13769]
- KSR1 (112308818): kinase suppressor of Ras 1 [K14958]
- PLA2G4A (112296687): cytosolic phospholipase A2 isoform X1 [K16342; EC 3.1.1.4]
- PLA2G4D (112311060): cytosolic phospholipase A2 delta [K16342; EC 3.1.1.4]
- PLA2G4E (112311538): cytosolic phospholipase A2 epsilon [K16342; EC 3.1.1.4]
- PLA2G4F (112311539): cytosolic phospholipase A2 zeta [K16342; EC 3.1.1.4]
- PLA2G6 (112321643): 85/88 kDa calcium-independent phospholipase A2 isoform X1 [K16343; EC 3.1.1.4]
- 112317074: HRAS-like suppressor 3 [K16817; EC 3.1.1.32, 3.1.1.4]
- 112317257: HRAS-like suppressor 3 [K16817; EC 3.1.1.32, 3.1.1.4]
- VEGFB (112317384): vascular endothelial growth factor B [K16858]
- PGF (112311551): placenta growth factor [K16859]
- PDGFB (112321825): platelet-derived growth factor subunit B [K17386]
- SHC2 (112312297): SHC-transforming protein 2 [K17447]
- SHC3 (112307260): SHC-transforming protein 3 [K17448]
- SHC4 (112311774): SHC-transforming protein 4 [K17449]
- RASA4B (112314939): Ras GTPase-activating protein 4 [K17630]
- SYNGAP1 (112302295): Ras/Rap GTPase-activating protein SynGAP [K17631]
- RASAL1 (112310723): RAS protein activator-like 1 [K17632]
- RASAL2 (112298235): RAS protein activator-like 2 [K17633]
- RASAL3 (112305044): RAS protein activator-like 3 [K17634]
- RGL1 (112297885): ral guanine nucleotide dissociation stimulator-like 1 [K17635]
- RGL2 (112302086): ral guanine nucleotide dissociation stimulator-like 2 [K17636]
- EXOC2 (112297563): exocyst complex component 2 [K17637]
- RIN1 (112317140): Ras and Rab interactor 1 [K17638]
- FGF1 (112318067): fibroblast growth factor 1 [K18496]
- FGF2 (112312217): fibroblast growth factor 2 [K18497]
- KSR2 (112310738): kinase suppressor of Ras 2 [K18529; EC 2.7.11.1]
- SHOC2 (112300322): leucine-rich repeat protein SHOC2 [K19613]
- PRKCB (112304830): protein kinase C beta type [K19662; EC 2.7.11.13]
- PRKCG (112321262): protein kinase C gamma type [K19663; EC 2.7.11.13]
- ETS2 (112305880): C-ets-2 [K21932]
- FGF23 (112306914): LOW QUALITY PROTEIN: fibroblast growth factor 23 [K22428]
- FGF21 (112310055): fibroblast growth factor 21 [K22429]
- FGF19 (112317418): fibroblast growth factor 19 [K22603]
- RALGAPA1 (112296517): Ral GTPase-activating protein subunit alpha [K25768]
- RALGAPA2 (112303943): Ral GTPase-activating protein subunit alpha [K25768]
- RALGAPB (112304109): Ral GTPase-activating protein subunit beta [K25769]
